ENY2: predicted functional interactions
Reactome functional interaction network. Organism: Homo sapiens.

- ENY2 has a predicted functional interaction (classifier score) with APP (0.91), CETN3 (0.89), H4C1 (0.89), KAT2B (0.92), MCM3AP (0.92), SEM1 (0.91), TAF1L (0.90).